A KEGG organism pathway
Organism: Pseudomonas quebecensis (Prokaryotes > Bacteria > other Gammaproteobacteria > Pseudomonas)
Projected from a reference pathway through KEGG orthologs, so not all of it need apply to this organism.
Only part of this genome's gene assignments is listed here.

## Reaction sequence 1 (genes listed for only part of it)
1. Phosphatidate => CDP-diacylglycerol. Reaction R01799.
2. CDP-diacylglycerol => Phosphatidylserine. CDP-diacylglycerol + L-Serine <=> CMP + Phosphatidylserine (R01800, EC 2.7.8.8). Catalysed by CDP-diacylglycerol---serine O-phosphatidyltransferase: pssA (OSC50_12835); CDP-diacylglycerol---serine O-phosphatidyltransferase: pssA (OSC50_03135).
3. Phosphatidylserine => Phosphatidylethanolamine. Phosphatidylserine <=> Phosphatidylethanolamine + CO2 (R02055, EC 4.1.1.65). Catalysed by phosphatidylserine decarboxylase: asd (OSC50_22215).

## Further reactions
  1-Acyl-sn-glycerol 3-phosphate => Phosphatidate. Phosphatidate + CoA <=> 1-Acyl-sn-glycerol 3-phosphate + Acyl-CoA (R02241, EC 2.3.1.51). Catalysed by 1-acyl-sn-glycerol-3-phosphate acyltransferase: OSC50_24575.
  sn-Glycerol 3-phosphate <=> Glycerone phosphate. sn-Glycerol 3-phosphate + FAD <=> Glycerone phosphate + FADH2 (R00848, EC 1.1.5.3). Catalysed by glycerol-3-phosphate dehydrogenase: glpD (OSC50_18665).
  sn-Glycerol 3-phosphate => 1-Acyl-sn-glycerol 3-phosphate. sn-Glycerol 3-phosphate + Acyl-CoA <=> 1-Acyl-sn-glycerol 3-phosphate + CoA (R00851, EC 2.3.1.15). Catalysed by glycerol-3-phosphate O-acyltransferase: plsB (OSC50_18140).
  sn-Glycerol 3-phosphate => 1-Acyl-sn-glycerol 3-phosphate. Acyl phosphate + sn-Glycerol 3-phosphate <=> 1-Acyl-sn-glycerol 3-phosphate + Orthophosphate (R12241, EC 2.3.1.275). Catalysed by acyl phosphate:glycerol-3-phosphate acyltransferase: plsY (OSC50_01395).
  Ethanolamine <=> Acetaldehyde. Ethanolamine <=> Acetaldehyde + Ammonia (R00749, EC 4.3.1.7). Catalysed by ethanolamine ammonia-lyase large subunit: OSC50_02200; ethanolamine ammonia-lyase small subunit: eutC (OSC50_02195).
  CDP-diacylglycerol => Phosphatidylglycerophosphate. CDP-diacylglycerol + sn-Glycerol 3-phosphate <=> CMP + Phosphatidylglycerophosphate (R01801, EC 2.7.8.5). Catalysed by CDP-diacylglycerol---glycerol-3-phosphate 3-phosphatidyltransferase: pgsA (OSC50_14620).

This pathway is Glycerophospholipid metabolism - Pseudomonas quebecensis.
KEGG pathway pqe00564
Class: Metabolism > Lipid metabolism

## Modules complete in this genome
  Phosphatidylethanolamine (PE) biosynthesis, PA => PS => PE (M00093)
